Pyruvate fermentation to lactate in Bifidobacterium breve DSM 20213 = JCM 1192

Class: Fermentation. Proteins placed by automatic annotation (unreviewed entries).

Sub-pathway: (S)-lactate from pyruvate
Step 1 of 1: L-lactate dehydrogenase (EC 1.1.1.27). Genes: ldh (BIFBRE_03989, D4BPI0), ldh (BIFBRE_04795, D4BRQ5)
  (S)-lactate + NAD(+) = pyruvate + NADH + H(+) [RHEA:23444]
